# External stimuli response > symbiont > arbuscule branching > transcription factor (RAD1)

Organism: Zea mays
Source: MapMan bin assignment (PLAZA 5.0)

Genes assigned to this bin (1):
- LOC103655152 (GRAS family protein RAM1)

Identifier: 26.10.2.3
Parent bin: External stimuli response > symbiont > arbuscule branching
